TXNDC5: predicted functional interactions
Reactome functional interaction network. Organism: Homo sapiens.

- TXNDC5 has a predicted functional interaction (classifier score) with DNAJB11 (0.94), DNAJC3 (0.92), ERP44 (0.90), HSP90AA1 (0.89), HSP90AB1 (0.89), HSPA1A (0.89), HSPA4 (0.89), HSPA8 (0.89), PDIA4 (0.93), PRKCZ (0.89).